Phosphatidylinositol phosphate biosynthesis in Rhinopomastus cyanomelas

Class: Phospholipid metabolism. Proteins placed by automatic annotation (unreviewed entries).

Member: phosphatidylinositol-4,5-bisphosphate 3-kinase (EC 2.7.1.153). Genes: Pik3cg_0 (RHICYA_R10429, A0A7L1N550)
  a 1,2-diacyl-sn-glycero-3-phospho-(1D-myo-inositol-4,5-bisphosphate) + ATP = a 1,2-diacyl-sn-glycero-3-phospho-(1D-myo-inositol-3,4,5-trisphosphate) + ADP + H(+) [RHEA:21292]
Member: phosphatidylinositol-4,5-bisphosphate 3-kinase (EC 2.7.1.153); phosphatidylinositol 3-kinase (EC 2.7.1.137). Genes: Pik3cd (RHICYA_R13661, A0A7L1NAE4)
  a 1,2-diacyl-sn-glycero-3-phospho-(1D-myo-inositol-4,5-bisphosphate) + ATP = a 1,2-diacyl-sn-glycero-3-phospho-(1D-myo-inositol-3,4,5-trisphosphate) + ADP + H(+) [RHEA:21292]
  1-octadecanoyl-2-(5Z,8Z,11Z,14Z)-eicosatetraenoyl-sn-glycero-3-phospho-1D-myo-inositol 4,5-bisphosphate + ATP = 1-octadecanoyl-2-(5Z,8Z,11Z,14Z-eicosatetraenoyl)-sn-glycero-3-phospho-(1D-myo-inositol 3,4,5-triphosphate) + ADP + H(+) [RHEA:43396]
  a 1,2-diacyl-sn-glycero-3-phospho-(1D-myo-inositol) + ATP = a 1,2-diacyl-sn-glycero-3-phospho-(1D-myo-inositol-3-phosphate) + ADP + H(+) [RHEA:12709]
